A KEGG organism pathway
Organism: Rossellomorea marisflavi (Prokaryotes > Bacteria > Bacilli > Rossellomorea)
The steps and any description are KEGG's general ones. This genome's genes are matched to them by orthology.

Interactions and regulation (reference wiring, genes placed by orthology)
* Key: -> activation, -| inhibition, => induced expression, =| repressed expression, --- binding, -+- dissociation, ..> indirect effect, -/- lost interaction, ... state change.
* D5E69_04755 [iscS] group (D5E69_04755 [iscS], D5E69_15470 [iscS], D5E69_15675 [iscS], D5E69_16460 [iscS]) -> D5E69_13185 [TST]
* D5E69_04755 [iscS] group -> D5E69_03560 [tusA]
* D5E69_04755 [iscS] group -> thiI
* thiI --- D5E69_12075 [thiF]
* thiS -> D5E69_12075 [thiF]

Genes
* D5E69_04755: aminotransferase class V-fold PLP-dependent enzyme [K04487; EC 2.8.1.7]
* D5E69_15470: aminotransferase class V-fold PLP-dependent enzyme [K04487; EC 2.8.1.7]
* D5E69_15675: aminotransferase class V-fold PLP-dependent enzyme [K04487; EC 2.8.1.7]
* D5E69_16460: aminotransferase class V-fold PLP-dependent enzyme [K04487; EC 2.8.1.7]
* D5E69_13185: sulfurtransferase [K01011; EC 2.8.1.1, 2.8.1.2]
* D5E69_03560: hypothetical protein [K04085; EC 2.8.1.-]
* mnmA (D5E69_15465): tRNA 2-thiouridine(34) synthase MnmA [K00566; EC 2.8.1.13]
* thiI (D5E69_16455): tRNA 4-thiouridine(8) synthase ThiI [K03151; EC 2.8.1.4]
* thiS (D5E69_12085): sulfur carrier protein ThiS [K03154]
* D5E69_12075: thiamine biosynthesis protein MoeB [K03148; EC 2.7.7.73]
* D5E69_10550: peptidase [K21140; EC 3.13.1.6]

The pathway described above: Sulfur relay system - Rossellomorea marisflavi
KEGG pathway rmf04122
Class: Genetic Information Processing > Folding, sorting and degradation

Ubiquitin and ubiquitin-like proteins (Ubls) are signalling messengers that control many cellular functions, such as cell proliferation, apoptosis, and DNA repair. It is suggested that Ub-protein modification evolved from prokaryotic sulfurtransfer systems. Molybdenum cofactor (Moco) and thiamin are sulfur-containing cofactors whose biosynthesis includes a key sulfur transfer step that uses unique sulfur carrier proteins, MoaD and ThiS. Ubiquitin, MoaD, and ThiS are all structurally related proteins whose C-termini are activated through adenylation by homologous E1-like enzymes. s2T biosynthesis may share similar chemistry with Moco and thiamin synthesis. In Saccharomyces cerevisiae, Urm1 and Uba4 function as part of a ubl protein conjugation system, though they have sequence homology to bacterial sulfur-transfer enzymes and the ability to function in sulfur transfer.
